Amino acid metabolism > amino acid degradation > branched-chain amino acids > isoleucine
Lotus japonicus, MapMan bin assignment (MapMan store resource 543)

Identifier: 4.6.7.7
Parent bin: Amino acid metabolism > amino acid degradation > branched-chain amino acids
Child terms with annotated genes: Amino acid metabolism > amino acid degradation > branched-chain amino acids > isoleucine > 3-hydroxypropionate dehydrogenase (1)

Amino acid metabolism > amino acid degradation > branched-chain amino acids > isoleucine > 3-hydroxypropionate dehydrogenase (1):
- lotjagi6g1v0270100
